CTP biosynthesis via de novo pathway in Klenkia brasiliensis

Class: Pyrimidine metabolism. Proteins placed by automatic annotation (unreviewed entries).

Sub-pathway: UDP from UMP (UMPK route)
Step 1 of 1: UMP kinase (EC 2.7.4.22). Genes: pyrH (SAMN05660324_3536, A0A1G7WWJ5)
  UMP + ATP = UDP + ADP [RHEA:24400]

Sub-pathway: CTP from UDP
Step 2 of 2: CTP synthase (glutamine hydrolyzing) (EC 6.3.4.2). Genes: pyrG (SAMN05660324_0109, A0A1G8AD17)
  UTP + L-glutamine + ATP + H2O = CTP + L-glutamate + ADP + phosphate + 2 H(+) [RHEA:26426]
  UTP + NH4(+) + ATP = CTP + ADP + phosphate + 2 H(+) [RHEA:16597]
  L-glutamine + H2O = L-glutamate + NH4(+) [RHEA:15889]
